5730455P16Rik
Organism: Mus musculus (translated from human by orthology)
Evidence: text mining, prediction, high-throughput screens or automatic expansion of pathway diagrams; not curated as such by hand
Identifier: Q9CYI0
Protein name: Protein Njmu-R1

Text-mined or predicted regulation:
- Transcription factors without a cited paper, each regulates transcription of 5730455P16Rik: Egr1, Ets1, Foxp1, Hnf4a, Stat1 [PAZAR, DoRothEA confidence D]; Snapc4, Tbp [ReMap, DoRothEA confidence D]